Folate biosynthesis - Corynebacterium afermentans subsp. lipophilum
KEGG pathway cafe00790
Organism: Corynebacterium afermentans subsp. lipophilum (Prokaryotes > Bacteria > Actinomycetota > Corynebacterium)
Projected from a reference pathway through KEGG orthologs, so not all of it need apply to this organism.
Class: Metabolism > Metabolism of cofactors and vitamins

[Tetrahydrofolate biosynthesis, GTP => THF (module M00126, complete in this genome)]
1) GTP => Formamidopyrimidine nucleoside triphosphate. GTP + H2O <=> Formamidopyrimidine nucleoside triphosphate (R00428, EC 3.5.4.16). Catalysed by GTP cyclohydrolase IA: folE (CAFEL_09425).
2) Formamidopyrimidine nucleoside triphosphate => 2,5-Diaminopyrimidine nucleoside triphosphate. Formamidopyrimidine nucleoside triphosphate + H2O <=> 2,5-Diaminopyrimidine nucleoside triphosphate + Formate (R05046, EC 3.5.4.16). Catalysed by GTP cyclohydrolase IA: folE.
3) 2,5-Diaminopyrimidine nucleoside triphosphate <=> 2,5-Diamino-6-(5'-triphosphoryl-3',4'-trihydroxy-2'-oxopentyl)-amino-4-oxopyrimidine (R05048, EC 3.5.4.16). Catalysed by GTP cyclohydrolase IA: folE.
4) 2,5-Diamino-6-(5'-triphosphoryl-3',4'-trihydroxy-2'-oxopentyl)-amino-4-oxopyrimidine => 7,8-Dihydroneopterin 3'-triphosphate. 7,8-Dihydroneopterin 3'-triphosphate + H2O <=> 2,5-Diamino-6-(5'-triphosphoryl-3',4'-trihydroxy-2'-oxopentyl)-amino-4-oxopyrimidine (R04639, EC 3.5.4.16). Catalysed by GTP cyclohydrolase IA: folE.
5) 7,8-Dihydroneopterin 3'-triphosphate => Dihydroneopterin phosphate. Reaction R04638. No gene is listed for this step.
6) Dihydroneopterin phosphate => 7,8-Dihydroneopterin. Reaction R04621. No gene is listed for this step.
- Alternative to steps 5-6: 7,8-Dihydroneopterin 3'-triphosphate => 7,8-Dihydroneopterin. 7,8-Dihydroneopterin 3'-triphosphate + 3 H2O <=> 7,8-Dihydroneopterin + 3 Orthophosphate (R04620, EC 3.1.3.1). Catalysed by alkaline phosphatase D: pld1 (CAFEL_00600), pld2 (CAFEL_04980).
7) 7,8-Dihydroneopterin => 6-(Hydroxymethyl)-7,8-dihydropterin. 7,8-Dihydroneopterin <=> Glycolaldehyde + 6-(Hydroxymethyl)-7,8-dihydropterin (R03504, EC 4.1.2.25). Catalysed by 7,8-dihydroneopterin aldolase/epimerase/oxygenase: folB (CAFEL_09415).
8) 6-(Hydroxymethyl)-7,8-dihydropterin => 6-Hydroxymethyl-7,8-dihydropterin diphosphate. ATP + 6-(Hydroxymethyl)-7,8-dihydropterin <=> AMP + 6-Hydroxymethyl-7,8-dihydropterin diphosphate (R03503, EC 2.7.6.3). Catalysed by 2-amino-4-hydroxy-6-hydroxymethyldihydropteridine diphosphokinase: folK (CAFEL_09410).
9) From the product of step 7: 6-(Hydroxymethyl)-7,8-dihydropterin => Dihydropteroate. 6-(Hydroxymethyl)-7,8-dihydropterin + 4-Aminobenzoate <=> Dihydropteroate + H2O (R03066, EC 2.5.1.15). Catalysed by dihydropteroate synthase: folP2 (CAFEL_09420).
10) From the product of step 8: 6-Hydroxymethyl-7,8-dihydropterin diphosphate => Dihydropteroate. 6-Hydroxymethyl-7,8-dihydropterin diphosphate + 4-Aminobenzoate <=> Diphosphate + Dihydropteroate (R03067, EC 2.5.1.15). Catalysed by dihydropteroate synthase: folP2.
11) Dihydropteroate => Dihydrofolate. ATP + Dihydropteroate + L-Glutamate <=> ADP + Orthophosphate + Dihydrofolate (R02237, EC 6.3.2.12, 6.3.2.17). Catalysed by dihydrofolate synthase / folylpolyglutamate synthase: fgs (CAFEL_08500).
12) Dihydrofolate <=> Tetrahydrofolate. Tetrahydrofolate + NAD+ <=> Dihydrofolate + NADH + H+ (R00936, EC 1.5.1.3). Catalysed by dihydrofolate reductase: folA (CAFEL_03185). Alternatively: Tetrahydrofolate + NADP+ <=> Dihydrofolate + NADPH + H+ (R00939, EC 1.5.1.3). Catalysed by dihydrofolate reductase: folA.

[Further reactions]
- GTP => 2,5-Diamino-6-(5-phospho-D-ribosylamino)pyrimidin-4(3H)-one. GTP + 4 H2O <=> Formate + 2,5-Diamino-6-(5-phospho-D-ribosylamino)pyrimidin-4(3H)-one + 2 Orthophosphate (R00425, EC 3.5.4.25). Catalysed by 3,4-dihydroxy 2-butanone 4-phosphate synthase / GTP cyclohydrolase II: ribBA (CAFEL_06005).
- Adenylated molybdopterin => Molybdoenzyme molybdenum cofactor. Adenylated molybdopterin + Molybdate <=> Molybdoenzyme molybdenum cofactor + AMP + H2O (R09735, EC 2.10.1.1). Catalysed by molybdopterin molybdotransferase: moeA (CAFEL_03375).
- 7,8-Dihydroneopterin => 7,8-Dihydroxanthopterin. 7,8-Dihydroneopterin + Oxygen <=> 7,8-Dihydroxanthopterin + Formate + Glycolaldehyde (R11037, EC 1.13.11.81). Catalysed by 7,8-dihydroneopterin aldolase/epimerase/oxygenase: folB.
- 7,8-Dihydroneopterin <=> 7,8-Dihydromonapterin (R11073, EC 5.1.99.8). Catalysed by 7,8-dihydroneopterin aldolase/epimerase/oxygenase: folB.
- Dihydrofolate <=> Folate. Dihydrofolate + NAD+ <=> Folate + NADH + H+ (R02235, EC 1.5.1.3). Catalysed by dihydrofolate reductase: folA.
- Folate => Tetrahydrofolate. Tetrahydrofolate + 2 NAD+ <=> Folate + 2 NADH + 2 H+ (R00937, EC 1.5.1.3). Catalysed by dihydrofolate reductase: folA.
- Tetrahydrofolate <=> THF-L-glutamate. ATP + Tetrahydrofolate + L-Glutamate <=> ADP + Orthophosphate + THF-L-glutamate (R00942, EC 6.3.2.17). Catalysed by dihydrofolate synthase / folylpolyglutamate synthase: fgs.
- Folate => Tetrahydrofolate. Tetrahydrofolate + 2 NADP+ <=> Folate + 2 NADPH + 2 H+ (R00940, EC 1.5.1.3). Catalysed by dihydrofolate reductase: folA.
- Dihydrofolate <=> Folate. Dihydrofolate + NADP+ <=> Folate + NADPH + H+ (R02236, EC 1.5.1.3). Catalysed by dihydrofolate reductase: folA.
- 7,8-Dihydrobiopterin => Tetrahydrobiopterin. Tetrahydrobiopterin + NADP+ <=> 7,8-Dihydrobiopterin + NADPH + H+ (R11765, EC 1.5.1.3). Catalysed by dihydrofolate reductase: folA.
- Chorismate => 4-Amino-4-deoxychorismate. Chorismate + L-Glutamine <=> 4-Amino-4-deoxychorismate + L-Glutamate (R01716, EC 2.6.1.85). Catalysed by para-aminobenzoate synthetase: pabB (CAFEL_07175).
- 4-Amino-4-deoxychorismate => 4-Aminobenzoate. 4-Amino-4-deoxychorismate <=> 4-Aminobenzoate + Pyruvate (R05553, EC 4.1.3.38). Catalysed by 4-amino-4-deoxychorismate lyase: dat (CAFEL_09120).
- THF-polyglutamate <=> THF-polyglutamate. ATP + THF-polyglutamate(n) + L-Glutamate <=> ADP + Orthophosphate + THF-polyglutamate(n+1) (R04241, EC 6.3.2.17). Catalysed by dihydrofolate synthase / folylpolyglutamate synthase: fgs.

[Modules complete in this genome]
- Tetrahydrofolate biosynthesis, GTP => THF (M00126)
